Pathway: Nicotinate and nicotinamide metabolism - Streptomyces bungoensis E-12
KEGG pathway sbun00760
Organism: Streptomyces bungoensis E-12
Genes are placed on KEGG's reference pathway by orthology. The organism may not use every step.
Only part of this genome's gene assignments is listed here.
Class: Metabolism > Metabolism of cofactors and vitamins

Reactions:
Nicotinate D-ribonucleotide <=> Deamino-NAD+. ATP + Nicotinate D-ribonucleotide <=> Diphosphate + Deamino-NAD+ (R03005, EC 2.7.7.18). Catalysed by nicotinate-nucleotide adenylyltransferase: nadD (ACETH9_23200).
Deamino-NAD+ => Nicotinate D-ribonucleotide. Deamino-NAD+ + H2O <=> AMP + Nicotinate D-ribonucleotide (R03004, EC 3.6.1.22). Catalysed by NAD+ diphosphatase: nudC (ACETH9_47700).
NAD+ => Nicotinamide D-ribonucleotide. NAD+ + H2O <=> AMP + Nicotinamide D-ribonucleotide (R00103, EC 3.6.1.22). Catalysed by NAD+ diphosphatase: nudC.
Nicotinamide D-ribonucleotide <=> NAD+. ATP + Nicotinamide D-ribonucleotide <=> Diphosphate + NAD+ (R00137, EC 2.7.7.18). Catalysed by nicotinate-nucleotide adenylyltransferase: nadD.
